Organism: Duncaniella freteri. Proteins placed by automatic annotation (unreviewed entries).

Sub-pathway: UDP from UMP (UMPK route)
Step 1 of 1: UMP kinase (EC 2.7.4.22). Genes: pyrH (EZ315_04975, A0A4Z0V8Y7)
  UMP + ATP = UDP + ADP [RHEA:24400]

Sub-pathway: CTP from UDP
Step 2 of 2: CTP synthase (glutamine hydrolyzing) (EC 6.3.4.2). Genes: pyrG (EZ315_05905, A0A4Z0VAP0)
  UTP + L-glutamine + ATP + H2O = CTP + L-glutamate + ADP + phosphate + 2 H(+) [RHEA:26426]
  L-glutamine + H2O = L-glutamate + NH4(+) [RHEA:15889]
  UTP + NH4(+) + ATP = CTP + ADP + phosphate + 2 H(+) [RHEA:16597]

Pathway: CTP biosynthesis via de novo pathway (pyrimidine metabolism) in Duncaniella freteri.
